One subsystem of EMBL GEMs Pleomorphomonas oryzae DSM 16300, a genome-scale metabolic model of Pleomorphomonas oryzae DSM 16300: 11 reactions and 10 genes.
The model file names no subsystems; reactions are grouped by the subsystem or pathway that their identifiers have in BiGG, VMH, KEGG or MetaCyc, so a group may be only a fragment of its pathway.

reaction | equation | compartment | EC | gene rule | PMID
Acetate kinase | Acetate + ATP <=> Acetyl phosphate + ADP | cytosol | 2.7.2.15 | WP_026789958.1 | -
Phosphotransacetylase | Acetyl-CoA + Phosphate <=> Acetyl phosphate + CoA | cytosol | 2.3.1.8 | WP_026789959.1 | -
Acetyl-CoA synthetase | Acetate + ATP + CoA => Acetyl-CoA + AMP + Diphosphate | cytosol | 6.2.1.1 | WP_026790783.1 | -
Acetaldehyde dehydrogenase (acetylating) | Acetaldehyde + CoA + NAD+ <=> Acetyl-CoA + H+ + NADH | cytosol | 1.2.1.10 | WP_026790130.1 | -
Acetaldehyde dehydrogenase | Acetyl-CoA + 2 H+ + 2 NADH => CoA + Ethanol + 2 NAD+ | cytosol | - | WP_026790130.1 | -
Alcohol dehydrogenase (ethanol) | Ethanol + NAD+ <=> Acetaldehyde + H+ + NADH | cytosol | 1.1.1.71 | WP_026789350.1 or WP_026789509.1 or WP_026790130.1 | -
Alcohol dehydrogenase  reverse rxn  acetaldehyde   ethanol | Acetaldehyde + H+ + NADH => Ethanol + NAD+ | cytosol | 1.1.1.71 | WP_026789350.1 or WP_026789509.1 | -
D-Lactaldehyde NAD+ oxidoreductase (glutathione-formylating) | Reduced glutathione + D-Lactaldehyde + NAD+ <=> H+ + (R)-S-Lactoylglutathione + NADH | cytosol | - | - | -
D-lactate dehydrogenase | D-Lactate + NAD+ <=> H+ + NADH + Pyruvate | cytosol | 1.1.1.28 | WP_026792326.1 | -
Pyruvate formate lyase | CoA + Pyruvate => Acetyl-CoA + Formate | cytosol | 2.3.1.54 | WP_051228676.1 or (WP_051228676.1 and WP_051228677.1) | -
Oxaloacetate decarboxylase | H+ + Oxaloacetate => CO2 + Pyruvate | cytosol | 4.1.1.3 | WP_026792591.1 | -

Subsystem: Pyruvate metabolism